One subsystem of EMBL GEMs Neisseria weaveri NCTC13585, a genome-scale metabolic model of Neisseria weaveri NCTC13585: 31 reactions and 25 genes.
The model file names no subsystems; reactions are grouped by the subsystem or pathway that their identifiers have in BiGG, VMH, KEGG or MetaCyc, so a group may be only a fragment of its pathway.

- H2O + Two disacharide linked murein units, pentapeptide crosslinked tetrapeptide (A2pm->D-ala) (middle of chain) => Two linked disacharide pentapeptide and tetrapeptide murein units (uncrosslinked, middle of chain) in the periplasm. Murein D,D-endopeptidase (murein5px4p) (periplasm), encoded by WP_004285253.1 or WP_064130710.1.
- H2O + Three disacharide linked murein units (tetrapeptide crosslinked tetrapeptide (A2pm->D-ala) & tetrapeptide corsslinked tetrapeptide (A2pm->D-ala)) (middle of chain) => Three disacharide linked murein units (tetrapeptide crosslinked tetrapeptide (A2pm->D-ala), one uncrosslinked tetrapaptide) (middle of chain) in the periplasm. Murein D,D-endopeptidase (murein4px4px4p) (periplasm), encoded by WP_004285253.1 or WP_064130710.1.
- Three disacharide linked murein units (tetrapeptide crosslinked tetrapeptide (A2pm->D-ala), one uncrosslinked tetrapaptide) (middle of chain) => N-Acetyl-D-glucosamine(anhydrous)N-Acetylmuramyl-tetrapeptide + Two disacharide linked murein units, tetrapeptide corsslinked tetrapeptide (A2pm->D-ala) (middle of chain) in the periplasm. Murein lytic transglycosylase (murein4px4p4p) (periplasm), encoded by WP_004283600.1 or WP_004285744.1 or WP_064130305.1 or WP_064130592.1 or WP_064130962.1.
- N-Acetyl-D-glucosamine(anhydrous)N-Acetylmuramyl-tetrapeptide + H2O => L-alanine-D-glutamate-meso-2,6-diaminoheptanedioate-D-alanine + N-Acetyl-D-glucosamine(anhydrous)N-Acetylmuramic acid in the periplasm. N-Acetyl-D-glucosamine(anhydrous)N-Acetylmuramyl-tetrapeptide amidase (periplasm), encoded by WP_004282790.1.
- ATP [cytosol] + H2O [cytosol] + L-alanine-D-glutamate-meso-2,6-diaminoheptanedioate-D-alanine [periplasm] => L-alanine-D-glutamate-meso-2,6-diaminoheptanedioate-D-alanine [cytosol] + ADP [cytosol] + H+ [cytosol] + Phosphate [cytosol]. Tetrapeptide (LalaDgluMdapDala) transport via ABC system (periplasm), encoded by WP_004283974.1 and WP_004283975.1 and WP_064130975.1 and WP_064130976.1 and WP_064130977.1.
- L-alanine-D-glutamate-meso-2,6-diaminoheptanedioate-D-alanine + H2O => L-alanine-D-glutamate-meso-2,6-diaminoheptanedioate + D-Alanine in the cytosol. Tetrapeptide L,D-carboxypeptidase, encoded by WP_082887984.1.
- L-alanine-D-glutamate-meso-2,6-diaminoheptanedioate + ATP + UDP-N-acetylmuramate => ADP + H+ + Phosphate + UDP-N-acetylmuramoyl-L-alanyl-D-gamma-glutamyl-meso-2,6-diaminopimelate in the cytosol. UDP-N-acetylmuramate:L-alanyl-gamma-D-glutamyl-meso-diaminopimelate ligase, encoded by WP_004286013.1.
- L-alanine-D-glutamate-meso-2,6-diaminoheptanedioate-D-alanine + ATP + UDP-N-acetylmuramate => ADP + H+ + Phosphate + UDP-N-acetylmuramoyl-L-alanyl-D-gamma-glutamyl-meso-2,6-diaminopimelate-D-alanine in the cytosol. UDP-N-acetylmuramate:L-alanyl-gamma-D-glutamyl-meso-diaminopimelate-D-alanine ligase, encoded by WP_004286013.1.
- H2O + UDP-N-acetylmuramoyl-L-alanyl-D-gamma-glutamyl-meso-2,6-diaminopimelate-D-alanine => D-Alanine + UDP-N-acetylmuramoyl-L-alanyl-D-gamma-glutamyl-meso-2,6-diaminopimelate in the cytosol. UDP-N-acetylmuramoyl-L-alanyl-D-gamma-glutamyl-meso-2,6-diaminopimelate-D-alanine L,D-carboxypeptidase, encoded by WP_082887984.1.
- N-Acetyl-D-glucosamine(anhydrous)N-Acetylmuramic acid [periplasm] + H+ [periplasm] => N-Acetyl-D-glucosamine(anhydrous)N-Acetylmuramic acid [cytosol] + H+ [cytosol]. GlcNAc-anhMurNAc transport in via proton symport (periplasm), encoded by WP_036494409.1.
- N-Acetyl-D-glucosamine(anhydrous)N-Acetylmuramic acid + H2O => N-Acetyl-D-glucosamine + 1,6-anhydrous-N-Acetylmuramate in the cytosol. N-Acetyl-D-glucosamine(anhydrous)N-Acetylmuramyl beta -1,4-N-acetylglucosaminidase, encoded by WP_064130671.1.
- N-Acetyl-D-glucosamine + ATP => N-Acetyl-D-glucosamine 6-phosphate + ADP + H+ in the cytosol. N-acetylglucosamine kinase (EC 2.7.1.59), no gene assigned.
- 1,6-anhydrous-N-Acetylmuramate + ATP + H2O => N-acetylmuramate 6-phosphate + ADP + H+ in the cytosol. 1,6-anhydrous-N-Acetylmuramate kinase, encoded by WP_064130645.1.
- N-Acetyl-D-glucosamine(anhydrous)N-Acetylmuramyl-tetrapeptide [periplasm] + H+ [periplasm] => N-Acetyl-D-glucosamine(anhydrous)N-Acetylmuramyl-tetrapeptide [cytosol] + H+ [cytosol]. GlcNAc-anhMurNAc tetrapeptide transport in via proton symport (periplasm), encoded by WP_036494409.1.
- N-Acetyl-D-glucosamine(anhydrous)N-Acetylmuramyl-tetrapeptide + H2O => L-alanine-D-glutamate-meso-2,6-diaminoheptanedioate-D-alanine + N-Acetyl-D-glucosamine(anhydrous)N-Acetylmuramic acid in the cytosol. N-Acetyl-D-glucosamine(anhydrous)N-Acetylmuramyl-tetrapeptide amidase, encoded by WP_004283688.1.
- N-Acetyl-D-glucosamine(anhydrous)N-Acetylmuramyl-tetrapeptide + H2O => D-Alanine + N-Acetyl-D-glucosamine(anhydrous)N-Acetylmuramyl-tripeptide in the cytosol. N-Acetyl-D-glucosamine(anhydrous)N-Acetylmuramyl-tetrapeptide L,D-carboxypeptidase, encoded by WP_082887984.1.
- N-Acetyl-D-glucosamine(anhydrous)N-Acetylmuramyl-tripeptide + H2O => L-alanine-D-glutamate-meso-2,6-diaminoheptanedioate + N-Acetyl-D-glucosamine(anhydrous)N-Acetylmuramic acid in the cytosol. N-Acetyl-D-glucosamine(anhydrous)N-Acetylmuramyl-tripeptide amidase, encoded by WP_004283688.1.
- N-Acetyl-D-glucosamine(anhydrous)N-Acetylmuramyl-tripeptide + H2O => N-Acetyl-D-glucosamine + 1,6-anhydrous-N-Acetylmuramyl-tripeptide in the cytosol. N-Acetyl-D-glucosamine(anhydrous)N-Acetylmuramyl-tripeptide beta -1,4-N-acetylglucosaminidase, encoded by WP_064130671.1.
- 1,6-anhydrous-N-Acetylmuramyl-tripeptide + H2O => L-alanine-D-glutamate-meso-2,6-diaminoheptanedioate + 1,6-anhydrous-N-Acetylmuramate in the cytosol. Anhydrous-N-Acetylmuramyl-tripeptide amidase, encoded by WP_004283688.1.
- N-Acetyl-D-glucosamine(anhydrous)N-Acetylmuramyl-tetrapeptide + H2O => N-Acetyl-D-glucosamine + 1,6-anhydrous-N-Acetylmuramyl-tetrapeptide in the cytosol. N-Acetyl-D-glucosamine(anhydrous)N-Acetylmuramyl-tetrapeptide beta -1,4-N-acetylglucosaminidase, encoded by WP_064130671.1.
- 1,6-anhydrous-N-Acetylmuramyl-tetrapeptide + H2O => L-alanine-D-glutamate-meso-2,6-diaminoheptanedioate-D-alanine + 1,6-anhydrous-N-Acetylmuramate in the cytosol. Anhydrous-N-Acetylmuramyl-tetrapeptide amidase, encoded by WP_004283688.1.
- 1,6-anhydrous-N-Acetylmuramyl-tetrapeptide + H2O => D-Alanine + 1,6-anhydrous-N-Acetylmuramyl-tripeptide in the cytosol. Anhydrous-N-Acetylmuramyl-tetrapeptide L,D-carboxypeptidase, encoded by WP_082887984.1.
- H2O + Two disacharide linked murein units, tetrapeptide corsslinked tetrapeptide (A2pm->D-ala) (middle of chain) => Two linked disacharide tetrapeptide murein units (uncrosslinked, middle of chain) in the periplasm. Murein D,D-endopeptidase (murein4px4p) (periplasm), encoded by WP_004285253.1 or WP_064130710.1.
- Two linked disacharide tetrapeptide murein units (uncrosslinked, middle of chain) => 2 N-Acetyl-D-glucosamine(anhydrous)N-Acetylmuramyl-tetrapeptide in the periplasm. Murein lytic transglycosylase (murein4p4p) (periplasm), encoded by WP_004283600.1 or WP_004285744.1 or WP_064130305.1 or WP_064130592.1 or WP_064130962.1.
- H2O + Two disacharide linked murein units, tripeptide crosslinked tripeptide (A2pm->A2pm) (middle of chain) => Two linked disacharide tripeptide murein units (uncrosslinked, middle of chain) in the periplasm. Murein L,D-endopeptidase (murein3px3p) (periplasm), encoded by WP_004283766.1 or WP_004283937.1 or WP_004285108.1 or WP_004285174.1 or WP_064130850.1 or WP_064130914.1.
- Two linked disacharide tripeptide murein units (uncrosslinked, middle of chain) => 2 N-Acetyl-D-glucosamine(anhydrous)N-Acetylmuramyl-tripeptide in the periplasm. Murein lytic transglycosylase (murein3p3p) (periplasm), encoded by WP_004283600.1 or WP_004285744.1 or WP_064130305.1 or WP_064130592.1 or WP_064130962.1.
- N-Acetyl-D-glucosamine(anhydrous)N-Acetylmuramyl-tripeptide + H2O => L-alanine-D-glutamate-meso-2,6-diaminoheptanedioate + N-Acetyl-D-glucosamine(anhydrous)N-Acetylmuramic acid in the periplasm. N-Acetyl-D-glucosamine(anhydrous)N-Acetylmuramyl-tripeptide amidase (periplasm), encoded by WP_004282790.1.
- ATP [cytosol] + H2O [cytosol] + L-alanine-D-glutamate-meso-2,6-diaminoheptanedioate [periplasm] => L-alanine-D-glutamate-meso-2,6-diaminoheptanedioate [cytosol] + ADP [cytosol] + H+ [cytosol] + Phosphate [cytosol]. Tripeptide (LalaDgluMdap) transport via ABC system (periplasm), no gene assigned.
- N-Acetyl-D-glucosamine(anhydrous)N-Acetylmuramyl-tripeptide [periplasm] + H+ [periplasm] => N-Acetyl-D-glucosamine(anhydrous)N-Acetylmuramyl-tripeptide [cytosol] + H+ [cytosol]. GlcNAc-anhMurNAc tripeptide transport in via proton symport (periplasm), encoded by WP_036494409.1.
- H2O + Two disacharide linked murein units, pentapeptide corsslinked tripeptide (A2pm->A2pm) (middle of chain) => Two linked disacharide pentapeptide and tripeptide murein units (uncrosslinked, middle of chain) in the periplasm. Murein L,D-endopeptidase (murein5px3p) (periplasm), encoded by WP_004283766.1 or WP_004283937.1 or WP_004285108.1 or WP_004285174.1 or WP_064130850.1 or WP_064130914.1.
- Two linked disacharide tetrapeptide and tripeptide murein units (uncrosslinked, middle of chain) => N-Acetyl-D-glucosamine(anhydrous)N-Acetylmuramyl-tripeptide + N-Acetyl-D-glucosamine(anhydrous)N-Acetylmuramyl-tetrapeptide in the periplasm. Murein lytic transglycosylase (murein4p3p) (periplasm), encoded by WP_004283600.1 or WP_004285744.1 or WP_064130305.1 or WP_064130592.1 or WP_064130962.1.

Subsystem: Murein Recycling